Pathway: Fluorobenzoate degradation - Pseudarthrobacter sp. NIBRBAC000502771
KEGG pathway psni00364
Organism: Pseudarthrobacter sp. NIBRBAC000502771 (Prokaryotes > Bacteria > Actinomycetota > Pseudarthrobacter)
Projected from a reference pathway through KEGG orthologs, so not all of it need apply to this organism.
Class: Metabolism > Xenobiotics biodegradation and metabolism

[Reactions]
2-Bromomaleylacetate => 2-Maleylacetate. 2-Bromomaleylacetate + NADH + H+ <=> 2-Maleylacetate + NAD+ + Bromide (R07781, EC 1.3.1.32). Catalysed by maleylacetate reductase: NIBR502771_15865.
2-Fluorobenzoate => 2-Fluorocyclohexadiene-cis,cis-1,2-diol-1-carboxylate. 2-Fluorobenzoate + NADH + H+ + Oxygen <=> 2-Fluorocyclohexadiene-cis,cis-1,2-diol-1-carboxylate + NAD+ (R08100, EC 1.14.12.10). Catalysed by benzoate/toluate 1,2-dioxygenase subunit alpha: benA (NIBR502771_06625); benzoate/toluate 1,2-dioxygenase subunit beta: benB (NIBR502771_06630); benzoate/toluate 1,2-dioxygenase reductase component: NIBR502771_06635.
2-Fluorobenzoate => 6-Fluorocyclohexadiene-cis,cis-1,2-diol-1-carboxylate. 2-Fluorobenzoate + NADH + H+ + Oxygen <=> 6-Fluorocyclohexadiene-cis,cis-1,2-diol-1-carboxylate + NAD+ (R08101, EC 1.14.12.10). Catalysed by benzoate/toluate 1,2-dioxygenase subunit alpha: benA; benzoate/toluate 1,2-dioxygenase subunit beta: benB; benzoate/toluate 1,2-dioxygenase reductase component: NIBR502771_06635.
3-Fluorocatechol => 2-Fluoro-cis,cis-muconate. 3-Fluorocatechol + Oxygen <=> 2-Fluoro-cis,cis-muconate (R08114, EC 1.13.11.1). Catalysed by catechol 1,2-dioxygenase: catA (NIBR502771_06620).
5-Fluoromuconolactone => 2-Maleylacetate. 5-Fluoromuconolactone + H2O <=> 2-Maleylacetate + Hydrofluoric acid (R08120, EC 3.1.1.45). Catalysed by carboxymethylenebutenolidase: NIBR502771_08960.
4-Fluorocatechol => 3-Fluoro-cis,cis-muconate. 4-Fluorocatechol + Oxygen <=> 3-Fluoro-cis,cis-muconate (R08115, EC 1.13.11.1). Catalysed by catechol 1,2-dioxygenase: catA.
4-Fluoromuconolactone => 2-Maleylacetate. 4-Fluoromuconolactone + H2O <=> 2-Maleylacetate + Hydrofluoric acid (R08121, EC 3.1.1.45). Catalysed by carboxymethylenebutenolidase: NIBR502771_08960.
3-Fluorobenzoate => 3-Fluorocyclohexadiene-cis,cis-1,2-diol-1-carboxylate. 3-Fluorobenzoate + NADH + Oxygen + H+ <=> 3-Fluorocyclohexadiene-cis,cis-1,2-diol-1-carboxylate + NAD+ (R08108, EC 1.14.12.10). Catalysed by benzoate/toluate 1,2-dioxygenase subunit alpha: benA; benzoate/toluate 1,2-dioxygenase subunit beta: benB; benzoate/toluate 1,2-dioxygenase reductase component: NIBR502771_06635.
3-Fluorocyclohexadiene-cis,cis-1,2-diol-1-carboxylate => 3-Fluorocatechol. 3-Fluorocyclohexadiene-cis,cis-1,2-diol-1-carboxylate + NAD+ <=> 3-Fluorocatechol + NADH + CO2 + H+ (R08111, EC 1.3.1.25). Catalysed by dihydroxycyclohexadiene carboxylate dehydrogenase: NIBR502771_06640.
3-Fluorobenzoate => 5-Fluorocyclohexadiene-cis,cis-1,2-diol-1-carboxylate. 3-Fluorobenzoate + NADH + H+ + Oxygen <=> 5-Fluorocyclohexadiene-cis,cis-1,2-diol-1-carboxylate + NAD+ (R08109, EC 1.14.12.10). Catalysed by benzoate/toluate 1,2-dioxygenase subunit alpha: benA; benzoate/toluate 1,2-dioxygenase subunit beta: benB; benzoate/toluate 1,2-dioxygenase reductase component: NIBR502771_06635.
5-Fluorocyclohexadiene-cis,cis-1,2-diol-1-carboxylate => 4-Fluorocatechol. 5-Fluorocyclohexadiene-cis,cis-1,2-diol-1-carboxylate + NAD+ <=> 4-Fluorocatechol + NADH + CO2 + H+ (R08112, EC 1.3.1.25). Catalysed by dihydroxycyclohexadiene carboxylate dehydrogenase: NIBR502771_06640.
4-Fluorobenzoate => 4-Fluorocyclohexadiene-cis,cis-1,2-diol-1-carboxylate. 4-Fluorobenzoate + NADH + H+ + Oxygen <=> 4-Fluorocyclohexadiene-cis,cis-1,2-diol-1-carboxylate + NAD+ (R08110, EC 1.14.12.10). Catalysed by benzoate/toluate 1,2-dioxygenase subunit alpha: benA; benzoate/toluate 1,2-dioxygenase subunit beta: benB; benzoate/toluate 1,2-dioxygenase reductase component: NIBR502771_06635.
4-Fluorocyclohexadiene-cis,cis-1,2-diol-1-carboxylate => 4-Fluorocatechol. 4-Fluorocyclohexadiene-cis,cis-1,2-diol-1-carboxylate + NAD+ <=> 4-Fluorocatechol + NADH + CO2 + H+ (R08113, EC 1.3.1.25). Catalysed by dihydroxycyclohexadiene carboxylate dehydrogenase: NIBR502771_06640.
